Organism: Aliidiomarina shirensis. Proteins placed by automatic annotation (unreviewed entries).

Member: cytochrome-c oxidase (EC 7.1.1.9). Genes: ctaD (CWE13_06990, A0A432WV93), ccoN (CWE13_01525, A0A432WX61)
  4 Fe(II)-[cytochrome c] + O2 + 8 H(+)(in) = 4 Fe(III)-[cytochrome c] + 2 H2O + 4 H(+)(out) [RHEA:11436]
Other members. Genes: ccoP (CWE13_01540, A0A432WX43)

Pathway: oxidative phosphorylation (energy metabolism) in Aliidiomarina shirensis.
